Reactions with no subsystem in [Eubacterium] eligens (metagenomic species pangenome msp_0029) (part 2 of 3)
Subsystem of Gut microbiome atlas model msp_0029, a genome-scale metabolic model of [Eubacterium] eligens (metagenomic species pangenome msp_0029). It holds 553 reactions.

180. diacylglycerol kinase (n-C18:0) (rxn08299), EC 2.7.1.107
   ATP + 1,2-Diacyl-sn-glycerol dioctadecanoyl → ADP + 1,2-dioctadecanoyl-sn-glycerol 3-phosphate  (cytosol)

181. Lysophospholipase L1 (2-acylglycerophosphotidate, n-C18:0) (periplasm) (rxn08801), EC 3.1.1.5
   H2O + 1-octadecanoyl-sn-glycerol 3-phosphate → H+ + Glycerol-3-phosphate + ocdca  (cytosol)

182. palmitoyl-glycerol-3-phosphate O-acyltransferase (rxn10202), EC 2.3.1.15
   Glycerol-3-phosphate + Palmitoyl-CoA → CoA + 1-hexadecanoyl-sn-glycerol 3-phosphate  (cytosol)

183. palmitoyl-1-acylglycerol-3-phosphate O-acyltransferase (rxn10211), EC 2.3.1.51
   Palmitoyl-CoA + 1-hexadecanoyl-sn-glycerol 3-phosphate → CoA + 1,2-dihexadecanoyl-sn-glycerol 3-phosphate  (cytosol)

184. Phosphatidate phosphatase (n-C16:0) (rxn09065), EC 3.1.3.4
   H2O + 1,2-dihexadecanoyl-sn-glycerol 3-phosphate → Phosphate + H+ + 1,2-Diacyl-sn-glycerol dihexadecanoyl  (cytosol)

185. diacylglycerol kinase (n-C16:0) (rxn08297), EC 2.7.1.107
   ATP + 1,2-Diacyl-sn-glycerol dihexadecanoyl → ADP + 1,2-dihexadecanoyl-sn-glycerol 3-phosphate  (cytosol)

186. isoheptadecanoyl-glycerol-3-phosphate O-acyltransferase (rxn10205), EC 2.3.1.15
   Glycerol-3-phosphate + fa11coa → CoA + 1-isoheptadecanoyl-sn-glycerol 3-phosphate  (cytosol)

187. isoheptadecanoyl-1-acylglycerol-3-phosphate O-acyltransferase (rxn10214), EC 2.3.1.51
   fa11coa + 1-isoheptadecanoyl-sn-glycerol 3-phosphate → CoA + 1,2-diisoheptadecanoyl-sn-glycerol 3-phosphate  (cytosol)

188. isoheptadecanoyl-phosphatidic acid phosphatase (rxn10238), EC 3.1.3.4
   H2O + 1,2-diisoheptadecanoyl-sn-glycerol 3-phosphate → Phosphate + H+ + 1,2-Diisoheptadecanoyl-sn-glycerol  (cytosol)

189. isoheptadecanoyl-Diacylglycerol kinase (rxn10253), EC 2.7.1.107
   ATP + 1,2-Diisoheptadecanoyl-sn-glycerol → ADP + 1,2-diisoheptadecanoyl-sn-glycerol 3-phosphate  (cytosol)

190. anteisoheptadecanoyl-glycerol-3-phosphate O-acyltransferase (rxn10206), EC 2.3.1.15
   Glycerol-3-phosphate + fa12coa → CoA + 1-anteisoheptadecanoyl-sn-glycerol 3-phosphate  (cytosol)

191. anteisoheptadecanoyl-1-acylglycerol-3-phosphate O-acyltransferase (rxn10215), EC 2.3.1.51
   fa12coa + 1-anteisoheptadecanoyl-sn-glycerol 3-phosphate → CoA + 1,2-dianteisoheptadecanoyl-sn-glycerol 3-phosphate  (cytosol)

192. anteisoheptadecanoyl-phosphatidic acid phosphatase (rxn10239), EC 3.1.3.4
   H2O + 1,2-dianteisoheptadecanoyl-sn-glycerol 3-phosphate → Phosphate + H+ + 1,2-Dianteisoheptadecanoyl-sn-glycerol  (cytosol)

193. anteisoheptadecanoyl-Diacylglycerol kinase (rxn10254), EC 2.7.1.107
   ATP + 1,2-Dianteisoheptadecanoyl-sn-glycerol → ADP + 1,2-dianteisoheptadecanoyl-sn-glycerol 3-phosphate  (cytosol)

194. isotetradecanoyl-glycerol-3-phosphate O-acyltransferase (rxn10207), EC 2.3.1.15
   Glycerol-3-phosphate + fa1coa → CoA + 1-isotetradecanoyl-sn-glycerol 3-phosphate  (cytosol)

195. isotetradecanoyl-1-acylglycerol-3-phosphate O-acyltransferase (rxn10216), EC 2.3.1.51
   fa1coa + 1-isotetradecanoyl-sn-glycerol 3-phosphate → CoA + 1,2-diisotetradecanoyl-sn-glycerol 3-phosphate  (cytosol)

196. isotetradecanoyl-phosphatidic acid phosphatase (rxn10240), EC 3.1.3.4
   H2O + 1,2-diisotetradecanoyl-sn-glycerol 3-phosphate → Phosphate + H+ + 1,2-Diisotetradecanoyl-sn-glycerol  (cytosol)

197. isotetradecanoyl-Diacylglycerol kinase (rxn10255), EC 2.7.1.107
   ATP + 1,2-Diisotetradecanoyl-sn-glycerol → ADP + 1,2-diisotetradecanoyl-sn-glycerol 3-phosphate  (cytosol)

198. isopentadecanoyl-glycerol-3-phosphate O-acyltransferase (rxn10208), EC 2.3.1.15
   Glycerol-3-phosphate + fa3coa → CoA + 1-isopentadecanoyl-sn-glycerol 3-phosphate  (cytosol)

199. isopentadecanoyl-1-acylglycerol-3-phosphate O-acyltransferase (rxn10217), EC 2.3.1.51
   fa3coa + 1-isopentadecanoyl-sn-glycerol 3-phosphate → CoA + 1,2-diisopentadecanoyl-sn-glycerol 3-phosphate  (cytosol)

200. isopentadecanoyl-phosphatidic acid phosphatase (rxn10241), EC 3.1.3.4
   H2O + 1,2-diisopentadecanoyl-sn-glycerol 3-phosphate → Phosphate + H+ + 1,2-Diisopentadecanoyl-sn-glycerol  (cytosol)

201. isopentadecanoyl-Diacylglycerol kinase (rxn10256), EC 2.7.1.107
   ATP + 1,2-Diisopentadecanoyl-sn-glycerol → ADP + 1,2-diisopentadecanoyl-sn-glycerol 3-phosphate  (cytosol)

202. anteisopentadecanoyl-glycerol-3-phosphate O-acyltransferase (rxn10209), EC 2.3.1.15
   Glycerol-3-phosphate + fa4coa → CoA + 1-anteisopentadecanoyl-sn-glycerol 3-phosphate  (cytosol)

203. anteisopentadecanoyl-1-acylglycerol-3-phosphate O-acyltransferase (rxn10218), EC 2.3.1.51
   fa4coa + 1-anteisopentadecanoyl-sn-glycerol 3-phosphate → CoA + 1,2-dianteisopentadecanoyl-sn-glycerol 3-phosphate  (cytosol)

204. anteisopentadecanoyl-phosphatidic acid phosphatase (rxn10242), EC 3.1.3.4
   H2O + 1,2-dianteisopentadecanoyl-sn-glycerol 3-phosphate → Phosphate + H+ + 1,2-Dianteisopentadecanoyl-sn-glycerol  (cytosol)

205. anteisopentadecanoyl-Diacylglycerol kinase (rxn10257), EC 2.7.1.107
   ATP + 1,2-Dianteisopentadecanoyl-sn-glycerol → ADP + 1,2-dianteisopentadecanoyl-sn-glycerol 3-phosphate  (cytosol)

206. isohexadecanoyl-glycerol-3-phosphate O-acyltransferase (rxn10210), EC 2.3.1.15
   Glycerol-3-phosphate + fa6coa → CoA + 1-isohexadecanoyl-sn-glycerol 3-phosphate  (cytosol)

207. isohexadecanoyl-1-acylglycerol-3-phosphate O-acyltransferase (rxn10219), EC 2.3.1.51
   fa6coa + 1-isohexadecanoyl-sn-glycerol 3-phosphate → CoA + 1,2-diisohexadecanoyl-sn-glycerol 3-phosphate  (cytosol)

208. isohexadecanoyl-phosphatidic acid phosphatase (rxn10243), EC 3.1.3.4
   H2O + 1,2-diisohexadecanoyl-sn-glycerol 3-phosphate → Phosphate + H+ + 1,2-Diisohexadecanoyl-sn-glycerol  (cytosol)

209. isohexadecanoyl-Diacylglycerol kinase (rxn10258), EC 2.7.1.107
   ATP + 1,2-Diisohexadecanoyl-sn-glycerol → ADP + 1,2-diisohexadecanoyl-sn-glycerol 3-phosphate  (cytosol)

210. 2-acyl-glycerophospho-ethanolamine acyltransferase (n-C18:0) (rxn07951), EC 2.3.1.40
   ATP + H+ + ocdca + 2-Acyl-sn-glycero-3-phosphoethanolamine (n-C18:0) → PPi + AMP + phosphatidylethanolamine dioctadecanoyl  (cytosol)

211. 2-acyl-glycerophospho-glycerol acyltransferase (n-C18:0) (rxn07965), EC 2.3.1.40
   ATP + H+ + ocdca + 2-Acyl-sn-glycero-3-phosphoglycerol octadecanoyl → PPi + AMP + Phosphatidylglycerol dioctadecanoyl  (cytosol)

212. fatty-acid-CoA ligase (octadecanoate transport via vectoral Co-A coupling) (rxn08454), EC 6.2.1.3
   ATP + CoA + H+ + ocdca → PPi + AMP + strcoa  (cytosol)

213. stearoyl-1-acylglycerol-3-phosphate O-acyltransferase (rxn10213), EC 2.3.1.51
   strcoa + 1-octadecanoyl-sn-glycerol 3-phosphate → CoA + 1,2-dioctadecanoyl-sn-glycerol 3-phosphate  (cytosol)

214. 2-acyl-glycerophospho-ethanolamine acyltransferase (n-C16:1) (rxn07950), EC 2.3.1.40
   ATP + H+ + hexadecenoate + 2-Acyl-sn-glycero-3-phosphoethanolamine hexadec-9-enoyl → PPi + AMP + phosphatidylethanolamine dihexadec-9enoyl  (cytosol)

215. 2-acyl-glycerophospho-glycerol acyltransferase (n-C16:1) (rxn07964), EC 2.3.1.40
   ATP + H+ + hexadecenoate + 2-Acyl-sn-glycero-3-phosphoglycerol hexadec-9-enoyl → PPi + AMP + Phosphatidylglycerol dihexadec-9-enoyl  (cytosol)

216. fatty-acid-CoA ligase (hexadecenoate transport via vectoral Co-A coupling) (rxn08453), EC 6.2.1.3
   ATP + CoA + H+ + hexadecenoate → PPi + AMP + Hexadecenoyl-CoA  (cytosol)

217. hexadecenoyl-coa cis-trans isomerization (rxn08706), EC 5.3.3.8
   Hexadecenoyl-CoA ⇌ (2E)-Hexadecenoyl-CoA  (cytosol)

218. 2-acyl-glycerophospho-ethanolamine acyltransferase (n-C16:0) (rxn07949), EC 2.3.1.40
   ATP + H+ + Palmitate + 2-Acyl-sn-glycero-3-phosphoethanolamine (n-C16:0) → PPi + AMP + phosphatidylethanolamine dihexadecanoyl  (cytosol)

219. 2-acyl-glycerophospho-glycerol acyltransferase (n-C16:0) (rxn07963), EC 2.3.1.40
   ATP + H+ + Palmitate + 2-Acyl-sn-glycero-3-phosphoglycerol hexadecanoyl → PPi + AMP + Phosphatidylglycerol dihexadecanoyl  (cytosol)

220. 2-acyl-glycerophospho-ethanolamine acyltransferase (n-C18:1) (rxn07952), EC 2.3.1.40
   ATP + H+ + octadecenoate + 2-Acyl-sn-glycero-3-phosphoethanolamine octadec-11-enoyl → PPi + AMP + phosphatidylethanolamine dioctadec-11-enoyl  (cytosol)

221. 2-acyl-glycerophospho-glycerol acyltransferase (n-C18:1) (rxn07966), EC 2.3.1.40
   ATP + H+ + octadecenoate + 2-Acyl-sn-glycero-3-phosphoglycerol octadec-11-enoyl → PPi + AMP + Phosphatidylglycerol dioctadec-11-enoyl  (cytosol)

222. fatty-acid-CoA ligase (octadecenoate transport via vectoral Co-A coupling) (rxn08455), EC 6.2.1.3
   ATP + CoA + H+ + octadecenoate → PPi + AMP + Octadecenoyl-CoA  (cytosol)

223. Octadecenoyl-coa cis-trans isomerization (rxn09038), EC 5.3.3.8
   Octadecenoyl-CoA ⇌ (2E)-Octadecenoyl-CoA  (cytosol)

224. 3-hydroxyacyl-CoA dehydratase (3-hydroxyoctadecanoyl-CoA) (rxn08413), EC 4.2.1.17
   H2O + (2E)-Octadecenoyl-CoA → (S)-3-Hydroxyoctadecanoyl-CoA  (cytosol)

225. 3-hydroxyacyl-CoA dehydrogenase (3-oxooctadecanoyl-CoA) (rxn08700), EC 1.1.1.35
   NAD + (S)-3-Hydroxyoctadecanoyl-CoA ⇌ NADH + H+ + 3-Oxostearoyl-CoA  (cytosol)

226. Lysophospholipase L1 (2-acylglycerophosphotidate, n-C14:1) (periplasm) (rxn08798), EC 3.1.1.5
   H2O + 1-tetradec-7-enoyl-sn-glycerol 3-phosphate → H+ + Glycerol-3-phosphate + tetradecenoate  (cytosol)

227. 2-acyl-glycerophospho-ethanolamine acyltransferase (n-C14:1) (rxn07948), EC 2.3.1.40
   ATP + H+ + tetradecenoate + 2-Acyl-sn-glycero-3-phosphoethanolamine tetradec-7-enoyl → PPi + AMP + phosphatidylethanolamine ditetradec-7-enoyl  (cytosol)

228. 2-acyl-glycerophospho-glycerol acyltransferase (n-C14:1) (rxn07962), EC 2.3.1.40
   ATP + H+ + tetradecenoate + 2-Acyl-sn-glycero-3-phosphoglycerol tetradec-7-enoyl → PPi + AMP + Phosphatidylglycerol ditetradec-7-enoyl  (cytosol)

229. fatty-acid-CoA ligase (tetradecenoate transport via vectoral Co-A coupling) (rxn08451), EC 6.2.1.3
   ATP + CoA + H+ + tetradecenoate → PPi + AMP + Tetradecenoyl-CoA  (cytosol)

230. tetradecenoyl-coa cis-trans isomerization (rxn09288), EC 5.3.3.8
   Tetradecenoyl-CoA ⇌ (2E)-Tetradecenoyl-CoA  (cytosol)

231. Phosphatidate phosphatase (n-C12:0) (rxn09062), EC 3.1.3.4
   H2O + 1,2-didodecanoyl-sn-glycerol 3-phosphate → Phosphate + H+ + 1,2-Diacyl-sn-glycerol didodecanoyl  (cytosol)

232. diacylglycerol kinase (n-C12:0) (rxn08294), EC 2.7.1.107
   ATP + 1,2-Diacyl-sn-glycerol didodecanoyl → ADP + 1,2-didodecanoyl-sn-glycerol 3-phosphate  (cytosol)

233. Phosphatidate phosphatase (n-C18:1) (rxn09068), EC 3.1.3.4
   H2O + 1,2-dioctadec-11-enoyl-sn-glycerol 3-phosphate → Phosphate + H+ + 1,2-Diacyl-sn-glycerol dioctadec-11-enoyl  (cytosol)

234. diacylglycerol kinase (n-C18:1) (rxn08300), EC 2.7.1.107
   ATP + 1,2-Diacyl-sn-glycerol dioctadec-11-enoyl → ADP + 1,2-dioctadec-11-enoyl-sn-glycerol 3-phosphate  (cytosol)

235. fatty-acyl-ACP hydrolase (rxn09455), EC 3.1.2.14
   H2O + Octadecenoyl-ACP → H+ + ACP + octadecenoate  (cytosol)

236. Phosphatidate phosphatase (n-C16:1) (rxn09066), EC 3.1.3.4
   H2O + 1,2-dihexadec-9-enoyl-sn-glycerol 3-phosphate → Phosphate + H+ + 1,2-Diacyl-sn-glycerol dihexadec-9-enoyl  (cytosol)

237. diacylglycerol kinase (n-C16:1) (rxn08298), EC 2.7.1.107
   ATP + 1,2-Diacyl-sn-glycerol dihexadec-9-enoyl → ADP + 1,2-dihexadec-9-enoyl-sn-glycerol 3-phosphate  (cytosol)

238. fatty-acyl-ACP hydrolase (rxn08437), EC 3.1.2.14
   H2O + Hexadecenoyl-ACP → H+ + ACP + hexadecenoate  (cytosol)

239. Phosphatidate phosphatase (n-C14:1) (rxn09064), EC 3.1.3.4
   H2O + 1,2-ditetradec-7-enoyl-sn-glycerol 3-phosphate → Phosphate + H+ + 1,2-Diacyl-sn-glycerol ditetradec-7-enoyl  (cytosol)

240. diacylglycerol kinase (n-C14:1) (rxn08296), EC 2.7.1.107
   ATP + 1,2-Diacyl-sn-glycerol ditetradec-7-enoyl → ADP + 1,2-ditetradec-7-enoyl-sn-glycerol 3-phosphate  (cytosol)

241. fatty-acyl-ACP hydrolase (rxn08435), EC 3.1.2.14
   H2O + Tetradecenoyl-ACP → H+ + ACP + tetradecenoate  (cytosol)

242. Lysophospholipase L1 (2-acylglycerophosphotidate, n-C14:0) (periplasm) (rxn08797), EC 3.1.1.5
   H2O + 1-tetradecanoyl-sn-glycerol 3-phosphate → H+ + Glycerol-3-phosphate + Myristic acid  (cytosol)

243. 2-acyl-glycerophospho-ethanolamine acyltransferase (n-C14:0) (rxn07947), EC 2.3.1.40
   ATP + H+ + Myristic acid + 2-Acyl-sn-glycero-3-phosphoethanolamine tetradecanoyl → PPi + AMP + phosphatidylethanolamine ditetradecanoyl  (cytosol)

244. 2-acyl-glycerophospho-glycerol acyltransferase (n-C14:0) (rxn07961), EC 2.3.1.40
   ATP + H+ + Myristic acid + 2-Acyl-sn-glycero-3-phosphoglycerol tetradecanoyl → PPi + AMP + Phosphatidylglycerol ditetradecanoyl  (cytosol)

245. myristoyl-1-acylglycerol-3-phosphate O-acyltransferase (rxn10212), EC 2.3.1.51
   Myristoyl-CoA + 1-tetradecanoyl-sn-glycerol 3-phosphate → CoA + 1,2-ditetradecanoyl-sn-glycerol 3-phosphate  (cytosol)

246. Phosphatidate phosphatase (n-C14:0) (rxn09063), EC 3.1.3.4
   H2O + 1,2-ditetradecanoyl-sn-glycerol 3-phosphate → Phosphate + H+ + 1,2-Diacyl-sn-glycerol ditetradecanoyl  (cytosol)

247. diacylglycerol kinase (n-C14:0) (rxn08295), EC 2.7.1.107
   ATP + 1,2-Diacyl-sn-glycerol ditetradecanoyl → ADP + 1,2-ditetradecanoyl-sn-glycerol 3-phosphate  (cytosol)

248. Lysophospholipase L1 (2-acylglycerophosphotidate, n-C12:0) (periplasm) (rxn08796), EC 3.1.1.5
   H2O + 1-dodecanoyl-sn-glycerol 3-phosphate → H+ + Glycerol-3-phosphate + ddca  (cytosol)

249. 2-acyl-glycerophospho-ethanolamine acyltransferase (n-C12:0) (rxn07946), EC 2.3.1.40
   ATP + H+ + ddca + 2-Acyl-sn-glycero-3-phosphoethanolamine dodecanoyl → PPi + AMP + phosphatidylethanolamine didodecanoyl  (cytosol)

250. 2-acyl-glycerophospho-glycerol acyltransferase (n-C12:0) (rxn07960), EC 2.3.1.40
   ATP + H+ + ddca + 2-Acyl-sn-glycero-3-phosphoglycerol dodecanoyl → PPi + AMP + Phosphatidylglycerol didodecanoyl  (cytosol)

251. fatty-acid-CoA ligase (dodecanoate transport via vectoral Co-A coupling) (rxn08449), EC 6.2.1.3
   ATP + CoA + H+ + ddca → PPi + AMP + Lauroyl-CoA  (cytosol)

252. Glycerone phosphate phosphohydrolase (alkaline optimum) (rxn00743), EC 3.1.3.1
   H2O + Glycerone-phosphate → Phosphate + H+ + Glycerone  (cytosol)

253. Dethiobiotin:sulfur sulfurtransferase (rxn00796), EC 2.8.1.6
   2 S + Dethiobiotin → BIOT + H2S  (cytosol)

254. Biotin:apo-[acetyl-CoA:carbondioxide ligase (ADP-forming)] ligase (rxn06726), EC 6.3.4.15
   ATP + H+ + BIOT + Apo-[acetyl-CoA carboxylase] → PPi + AMP + Holo-[acetyl-CoA carboxylase]  (cytosol)

255. 2-Methylpropanoyl-CoA CoA-carbonylmutase (rxn00877), EC 5.4.99.13
   Isobutyryl-CoA ⇌ Butyryl-CoA  (cytosol)

256. sn-Glycero-3-phospho-1-inositol glycerophosphohydrolase (rxn00889), EC 3.1.4.44, 3.1.4.46
   H2O + sn-glycero-3-Phospho-1-inositol → Glycerol-3-phosphate + L-Inositol  (cytosol)

257. 5-Methyltetrahyfrofolate:(acceptor) oxidoreductase (rxn00909), EC 1.5.1.20, 1.7.99.5
   5-10-Methylenetetrahydrofolate + FADH2 ⇌ FAD + 5-Methyltetrahydrofolate  (cytosol)

258. Phenol sulfate sulfohydrolase (rxn00925), EC 3.1.6.1
   H2O + Arylsulfate → Sulfate + H+ + Phenol  (cytosol)

259. Sulfate adenyltransferase (rxn09240), EC 2.7.7.4
   H2O + ATP + GTP + Sulfate → Phosphate + PPi + GDP + APS  (cytosol)

260. S-(5-deoxy-D-ribos-5-yl)-L-homocysteine homocysteine-lyase (rxn00955), EC 4.4.1.21
   H2O + S-Ribosylhomocysteine → D-Ribose + Homocysteine  (cytosol)

261. citrate hydro-lyase (rxn00973), EC 4.2.1.3
   Citrate ⇌ Isocitrate  (cytosol)

262. Lactose 6-phosphate galactohydrolase (rxn01228), EC 3.2.1.23
   H2O + Lactose-6-phosphate → Phosphate + H+ + LACT  (cytosol)

263. Lactose galactohydrolase (rxn00816), EC 3.2.1.108, 3.2.1.23
   H2O + LACT → D-Glucose + Galactose  (cytosol)

264. Amylomaltase (maltohexaose) (rxn08129), EC 2.4.1.25
   Maltose + Maltohexaose ⇌ D-Glucose + Maltoheptaose  (cytosol)

265. Glucokinase (rxn09502), EC 2.7.1.2
   ATP + D-Glucose → ADP + beta-D-Glucose 6-phosphate  (cytosol)

266. beta-glucosidase (methyl-alpha-D-glucoside) (rxn09978), EC 3.2.1.21
   H2O + alpha-Methyl-D-glucoside ⇌ D-Glucose + Methanol  (cytosol)

267. beta-glucosidase (rxn09979), EC 3.2.1.21
   H2O + beta-Methylglucoside ⇌ D-Glucose + Methanol  (cytosol)

268. Protein-L-glutamate-O4-methyl-ester acylhydrolase (rxn06196), EC 3.1.1.61
   H2O + Protein glutamate methyl ester ⇌ H+ + Methanol + Protein glutamate  (cytosol)

269. S-Adenosyl-L-methionine:protein-L-glutamate O-methyltransferase (rxn06195), EC 2.1.1.80
   S-Adenosyl-L-methionine + Protein glutamate → S-Adenosyl-homocysteine + Protein glutamate methyl ester  (cytosol)

270. aldose-1-epimerase (rxn08582), EC 5.1.3.3
   beta D-Galactose ⇌ Galactose  (cytosol)

271. Isomaltose 6-alpha-D-glucanohydrolase (rxn01259), EC 3.2.1.10
   H2O + Brachiose → 2 D-Glucose  (cytosol)

272. N-Acyl-O-acetylneuraminate O-acetylesterase (rxn01321), EC 3.1.1.53
   H2O + N-Acetyl-O-acetylneuraminate → Acetate + H+ + Neu5Ac  (cytosol)

273. N-Sulfo-D-glucosamine sulfohydrolase (rxn01441), EC 3.10.1.1
   H2O + N-Sulfo-D-glucosamine → Sulfate + GLUM  (cytosol)

274. 3-Hydroxy-2-methylpropanoate:NAD+ oxidoreductase (rxn01480), EC 1.1.1.31, 1.1.1.35
   NADH + H+ + 3-Oxo-2-methylpropanoate → NAD + 3-Hydroxyisobutyrate  (cytosol)

275. Pyrimidine-5'-nucleotide phosphoribo(deoxyribo)hydrolase (rxn01562), EC 3.2.2.10
   H2O + Pyrimidine 5'-nucleotide → 3 H+ + ribose-5-phosphate + Pyrimidine  (cytosol)

276. Pyrimidine-nucleoside:orthophosphate alpha-D-ribosyltransferase (rxn01650), EC 2.4.2.2
   Phosphate + N-D-Ribosylpyrimidine ⇌ Pyrimidine + Ribose 1-phosphate  (cytosol)

277. Purine nucleoside:orthophosphate ribosyltransferase (rxn01684), EC 2.4.2.1
   Phosphate + H+ + Nebularine ⇌ Purine + Ribose 1-phosphate  (cytosol)

278. ATP:streptomycin 3''-adenylyltransferase (rxn01594), EC 2.7.7.47
   ATP + Streptomycin → PPi + 3''-Adenylylstreptomycin  (cytosol)

279. Shikimate:NADP+ 5-oxidoreductase (rxn01741), EC 1.1.1.25
   NADPH + H+ + 5-Dehydroshikimate → NADP + Shikimate  (cytosol)

280. Allantoin amidohydrolase (rxn01748), EC 3.5.2.5
   H2O + Allantoin → H+ + Allantoate  (cytosol)

281. 2-Acyl-sn-glycero-3-phosphocholine acylhydrolase (rxn01982), EC 3.1.1.5
   H2O + 3-Lysolecithin → Carboxylic acid + H+ + Glycerophosphocholine  (cytosol)

282. (R)-10-Hydroxystearate 10-hydro-lyase (rxn02023), EC 4.2.1.53
   H2O + Oleate → (R)-10-Hydroxystearate  (cytosol)

283. D-O-Phosphoserine phosphohydrolase (rxn02046), EC 3.1.3.3
   H2O + D-O-Phosphoserine → Phosphate + H+ + D-Serine  (cytosol)

284. 2-Propyn-1-al:NAD+ oxidoreductase (rxn02106), EC 1.2.1.3
   H2O + NAD + 2-Propyn-1-al → NADH + 2 H+ + Propynoate  (cytosol)

285. dTDPglucose 4-epimerase (rxn02138), EC 5.1.3.2
   dTDPglucose ⇌ dTDP-galactose  (cytosol)

286. 2-Acetolactate methylmutase (rxn02187), EC 5.4.99.3, 1.1.1.86
   2-Oxo-3-hydroxyisovalerate → ALCTT  (cytosol)

287. 3'-Ribonucleotide phosphohydrolase (rxn02195), EC 3.1.3.6
   H2O + 3'-Ribonucleotide → Phosphate + H+ + Ribonucleoside  (cytosol)

288. Nucleoside-2',3'-cyclic-phosphate 3'-nucleotidohydrolase (rxn02454), EC 3.1.4.16
   H2O + 2',3'-Cyclic nucleotide → Nucleoside 3'-phosphate  (cytosol)

289. Galactosylglycerol galactohydrolase (rxn02581), EC 3.2.1.23
   H2O + Galactosylglycerol → Glycerol + Galactose  (cytosol)

290. (S,S)-Butane-2,3-diol:NAD+ oxidoreductase (rxn02632), EC 1.1.1.76
   NAD + (S,S)-2,3-Butanediol ⇌ NADH + H+ + (S)-Acetoin  (cytosol)

291. Digalactosylceramide galactohydrolase (rxn02822), EC 3.2.1.22
   H2O + Digalactosylceramide → Galactose + Cerebroside  (cytosol)

292. N-Acetylmuramoyl-Ala amidohydrolase (rxn02875), EC 3.5.1.28
   H2O + N-Acetylmuramoyl-Ala ⇌ L-Alanine + N-Acetyl-D-muramoate  (cytosol)

293. N-Acetylmuramoyl-Ala amidohydrolase (rxn14346), EC 3.5.1.28
   H2O + N-Acetylmuramoyl-Ala ⇌ L-Alanine + N-Acetylmuramate  (cytosol)

294. Trihexosylceramide N-acetylhexosaminohydrolase (rxn02922), EC 3.2.1.52
   H2O + Globoside → N-Acetyl-D-chondrosamine + Trihexosylceramide  (cytosol)

295. 3-Phospho-D-erythronate hydro-lyase (rxn02936), EC 4.2.1.11
   3-Phospho-D-erythronate ⇌ H2O + Phosphoenol-4-deoxy-3-tetrulosonate  (cytosol)

296. (S)-4-Amino-5-oxopentanoate:NADP+ 5-oxidoreductase (rxn02990), EC 1.2.1.41
   NADP + Phosphate + L-Glutamate1-semialdehyde ⇌ NADPH + L-Glutamyl 1-phosphate  (cytosol)

297. Glycoprotein-N-acetyl-D-glucosaminyl-phospho-D-mannose (rxn03036), EC 3.1.4.45
   H2O + Glycoprotein N-acetyl-D-glucosaminyl-phospho-D-mannose → N-Acetyl-D-glucosamine + Glycoprotein phospho-D-mannose  (cytosol)

298. 1-(1-Alkenyl)-sn-glycero-3-phosphocholine acylhydrolase (rxn03102), EC 3.1.1.5
   H2O + 1-Alkenylglycerophosphocholine → H+ + Glycerophosphocholine + Alkenate  (cytosol)

299. UDPgalactose:beta-D-galactosyl-1,4-N-acetyl-D-glucosamine (rxn03123), EC 2.4.1.87
   UDP-galactose + N-Acetyllactosamine ⇌ UDP + alpha-D-Galactosyl-1,3-beta-D-galactosyl-1,4-N-acetyl-D-glucosamine  (cytosol)

300. rxn03129, EC 1.3.99.-
   FADH2 + 3alpha,7alpha-Dihydroxy-5beta-cholest-24-enoyl-CoA → FAD + 3alpha,7alpha-Dihydroxy-5beta-cholestanoyl-CoA  (cytosol)

301. rxn03148, EC 1.3.99.-
   FADH2 + 3alpha,7alpha,12alpha-Trihydroxy-5beta-cholest-24-enoyl-CoA → FAD + 3alpha,7alpha,12alpha-Trihydroxy-5beta-cholestanoyl-CoA  (cytosol)

302. UDPgalactose:beta-D-galactosyl-beta-1,4-N-acetyl-D-glucosaminyl- (rxn03158), EC 2.4.1.87
   UDP-galactose + beta-D-Galactosyl-beta-1,4-N-acetyl-D-glucosaminylglycopeptide ⇌ UDP + alpha-D-Galactosyl-1,3-D-galactosylbeta-1,4-N-acetyglucosaminyl- glycopeptide  (cytosol)

303. S-Adenosyl-L-methionine:(RS)-1-benzyl-1,2,3,4-tetrahydroisoquinolie (rxn03226), EC 2.1.1.115
   S-Adenosyl-L-methionine + (R,S)-Tetrahydrobenzylisoquinoline → S-Adenosyl-homocysteine + H+ + N-Methyl-(R,S)-tetrahydrobenzylisoquinoline  (cytosol)

304. 11beta-Hydroxyandrost-4-ene-3,17-dione:NADP+ 11-oxidoreductase (rxn03255), EC 1.1.1.146
   NADH + H+ + Adrenosterone → NAD + 4-Androsten-11beta-ol-3,17-dione  (cytosol)

305. ATP:L-methione S-adenosyltransferase (rxn03264), EC 2.5.1.6
   H2O + ATP + Selenomethionine ⇌ Phosphate + PPi + Se-Adenosylselenomethionine  (cytosol)

306. dTDP-6-deoxy-L-mannose:NADP+ 4-oxidoreductase (rxn03269), EC 1.1.1.133
   NADPH + H+ + GDP-4-oxo-L-rhamnose → NADP + GDP-L-rhamnose  (cytosol)

307. rxn03282, EC 1.1.1.1
   NAD + 5beta-Cholestane-3alpha,7alpha,26-triol ⇌ NADH + H+ + 3alpha,7alpha-Dihydroxy-5beta-cholestan-26-al  (cytosol)

308. 3alpha,7alpha-Dihydroxy-5beta-cholestan-26-al:NAD+ oxidoreductase (rxn03106), EC 1.2.1.3
   H2O + NAD + 3alpha,7alpha-Dihydroxy-5beta-cholestan-26-al → NADH + 2 H+ + 3alpha,7alpha-Dihydroxy-5beta-cholestanate  (cytosol)

309. Tetrahydrocorticosterone:NADP+ 11-oxidoreductase (rxn03309), EC 1.1.1.146
   NADH + H+ + 5beta-Pregnane-3alpha,21-diol-11,20-dione → NAD + Tetrahydrocorticosterone  (cytosol)

310. Selenocystathionine Lysteine-lyase (deaminating) (rxn03374), EC 4.4.1.1
   H2O + Selenocystathionine ⇌ NH3 + 2-Oxobutyrate + Selenocysteine  (cytosol)

311. Se-Adenosylselenohomocysteine hydrolase (rxn03378), EC 3.3.1.1
   H2O + Se-Adenosylselenohomocysteine ⇌ Adenosine + Selenohomocysteine  (cytosol)

312. Bilirubin beta-diglucuronide glucuronosohydrolase (rxn03387), EC 3.2.1.31
   2 H2O + 4 H+ + Bilirubin-bisglucuronoside → 2 Glucuronate + D-Urobilinogen  (cytosol)

313. Bilirubin beta-diglucuronide glucuronosohydrolase (rxn11641), EC 1.-.-.-, 3.2.1.31
   2 H2O + 6 H+ + Bilirubin-bisglucuronoside + Donor ⇌ 2 Glucuronate + D-Urobilinogen + Oxidized donor  (cytosol)

314. Undecaprenyl-diphospho-N-acetylmuramoyl-(N-acetylglucosamine)- (rxn03409), EC 6.3.1.2
   ATP + NH3 + Undecaprenyl-diphospho-N-acetylmuramoyl--N-acetylglucosamine-L-ala-D-glu-meso-2-6-diaminopimeloyl-D-ala-D-ala → ADP + Phosphate + H+ + Undecaprenyl-diphospho-N-acetylmuramoyl-(N-acetylglucosamine)-L-alanyl-D-glutaminyl-meso-2,6-diaminopimeloyl-D-alanyl-D-alanine  (cytosol)

315. Gal-beta1->3GalNAc-beta1->4Gal-beta1->4Glc-beta1->1'Cer (rxn03462), EC 3.2.1.23
   H2O + GA1 → Galactose + GA2  (cytosol)

316. beta-D-Galactosyl-1,4-beta-D-glucosylceramide (rxn02495), EC 3.2.1.52
   H2O + GA2 → N-Acetyl-D-chondrosamine + LacCer  (cytosol)

317. Acylneuraminyl hydrolase (rxn03465), EC 3.2.1.18
   H2O + GQ1 → Neu5Ac + GT1b  (cytosol)

318. rxn03467, EC 3.2.1.18
   H2O + GT1b → Neu5Ac + GD1b  (cytosol)

319. rxn03548, EC 1.1.1.1
   trans-3-Chloro-2-propene-1-ol → 2 H+ + 3-Chloroallyl aldehyde  (cytosol)

320. ADPglucose:sn-glycerol-3-phosphate 2-beta-D-glucosyltransferase (rxn03553), EC 1.2.1.3
   H2O + 3-Chloroallyl aldehyde → 3 H+ + cis-3-Chloroacrylic acid  (cytosol)

321. rxn03549, EC 1.1.1.1
   cis-3-Chloro-2-propene-1-ol → 2 H+ + 3-Chloroallyl aldehyde  (cytosol)

322. trans-hexaprenyltranstransferase (rxn03891), EC 2.5.1.30
   Isopentenyldiphosphate + all-trans-Hexaprenyl diphosphate → PPi + all-trans-Heptaprenyl diphosphate  (cytosol)

323. rxn12008, EC 2.5.1.-
   Isopentenyldiphosphate + all-trans-Heptaprenyl diphosphate → PPi + Farnesylfarnesylgeraniol  (cytosol)

324. (E)-octaprenyl-diphosphate:isopentenyl-diphosphate (rxn05028), EC 2.5.1.11
   Isopentenyldiphosphate + Farnesylfarnesylgeraniol → PPi + Solanesyl diphosphate  (cytosol)

325. (E)-nonaprenyl-diphosphate:isopentenyl-diphosphatenonaprenyltranstransferase (rxn14012), EC 2.5.1.-
   Isopentenyldiphosphate + Solanesyl diphosphate → PPi + all trans Decaprenyl diphosphate  (cytosol)

326. di-trans,poly-cis-decaprenyl-diphosphate:isopentenyl-diphosphate (rxn05030), EC 2.5.1.31
   Isopentenyldiphosphate + all trans Decaprenyl diphosphate → PPi + Bactoprenyl diphosphate  (cytosol)

327. murein polymerizing transglycosylase 2 (three linked units) (rxn08958)
   Undecaprenyl-diphospho-N-acetylmuramoyl--N-acetylglucosamine-L-ala-D-glu-meso-2-6-diaminopimeloyl-D-ala-D-ala + two linked disacharide pentapeptide murein units (uncrosslinked, middle of chain) ⇌ Bactoprenyl diphosphate + three linked disacharide pentapeptide murein units (uncrosslinked, middle of chain)  (cytosol)

328. murein crosslinking transpeptidase 1A:(A2pm->D-ala) (periplasm) (rxn08889)
   three linked disacharide pentapeptide murein units (uncrosslinked, middle of chain) ⇌ 2 D-Alanine + three disacharide linked murein units (pentapeptide crosslinked tetrapeptide (A2pm->D-ala) tetrapeptide corsslinked tetrapeptide (A2pm->D-ala)) (middle of chain)  (cytosol)

329. murein D,D-carboxypeptidase (murein5px4p) (periplasm) (rxn08890), EC 3.4.16.4
   H2O + two disacharide linked murein units, pentapeptide crosslinked tetrapeptide (A2pm->D-ala) (middle of chain) ⇌ D-Alanine + two disacharide linked murein units, tetrapeptide corsslinked tetrapeptide (A2pm->D-ala) (middle of chain)  (cytosol)

330. murein D,D-carboxypeptidase (murein5px4px4p) (periplasm) (rxn08891), EC 3.4.16.4
   H2O + three disacharide linked murein units (pentapeptide crosslinked tetrapeptide (A2pm->D-ala) tetrapeptide corsslinked tetrapeptide (A2pm->D-ala)) (middle of chain) ⇌ D-Alanine + three disacharide linked murein units (tetrapeptide crosslinked tetrapeptide (A2pm->D-ala) & tetrapeptide corsslinked tetrapeptide (A2pm->D-ala)) (middle of chain)  (cytosol)

331. murein D,D-carboxypeptidase (murein5p5p) (periplasm) (rxn08892), EC 3.4.16.4
   H2O + two linked disacharide pentapeptide murein units (uncrosslinked, middle of chain) ⇌ D-Alanine + two linked disacharide pentapeptide and tetrapeptide murein units (uncrosslinked, middle of chain)  (cytosol)

332. murein D,D-carboxypeptidase (murein5p4p) (periplasm) (rxn08893), EC 3.4.16.4
   H2O + two linked disacharide pentapeptide and tetrapeptide murein units (uncrosslinked, middle of chain) ⇌ D-Alanine + two linked disacharide tetrapeptide murein units (uncrosslinked, middle of chain)  (cytosol)

333. murein D,D-carboxypeptidase (murein5p3p) (periplasm) (rxn08894), EC 3.4.16.4
   H2O + two linked disacharide pentapeptide and tripeptide murein units (uncrosslinked, middle of chain) ⇌ D-Alanine + two linked disacharide tetrapeptide and tripeptide murein units (uncrosslinked, middle of chain)  (cytosol)

334. murein L,D-carboxypeptidase (murein4p4p) (periplasm) (rxn08927), EC 3.4.17.13
   H2O + two linked disacharide tetrapeptide murein units (uncrosslinked, middle of chain) ⇌ D-Alanine + two linked disacharide tetrapeptide and tripeptide murein units (uncrosslinked, middle of chain)  (cytosol)

335. murein L,D-carboxypeptidase (murein4p3p) (periplasm) (rxn08929), EC 3.4.17.13
   H2O + two linked disacharide tetrapeptide and tripeptide murein units (uncrosslinked, middle of chain) ⇌ D-Alanine + two linked disacharide tripeptide murein units (uncrosslinked, middle of chain)  (cytosol)

336. D-alanine-poly(phosphoribitol) ligase (rxn10191), EC 6.1.1.13
   45 ATP + 45 D-Alanine + Prenol-45n teichoic acid → 45 PPi + 45 AMP + Prenol-45n teichoic acid-alanine substituted  (cytosol)

337. Teichoic acid (D-alanine substituted) export (rxn10196), EC 3.6.3.40
   Prenol-45n teichoic acid-alanine substituted + Peptidoglycan polymer (n-1 subunits) → Undecaprenylphosphate + glycerol teichoic acid (n=45), linked, D-ala substituted  (cytosol)

338. murein D,D-endopeptidase (murein5px4p) (periplasm) (rxn08897)
   H2O + two disacharide linked murein units, pentapeptide crosslinked tetrapeptide (A2pm->D-ala) (middle of chain) ⇌ two linked disacharide pentapeptide and tetrapeptide murein units (uncrosslinked, middle of chain)  (cytosol)

339. S-adenosyl-L-methionine:(E)-prop-1-ene-1,2,3-tricarboxylate (rxn04016), EC 2.1.1.144
   S-Adenosyl-L-methionine + trans-Aconitate → S-Adenosyl-homocysteine + (E)-3-(Methoxycarbonyl)pent-2-enedioate  (cytosol)

340. rxn04866, EC 1.1.1.271
   NADPH + H+ + GDP-4-keto-6-L-deoxygalactose → NADP + GDP-L-fucose  (cytosol)

341. GDP-L-fucose:beta-D-galactosyl-R 2-fucosyltransferase (rxn06581), EC 2.4.1.69
   GDP-L-fucose + beta-D-Galactosyl-R ⇌ GDP + alpha-L-Fucosyl-1,2-beta-D-galactosyl-R  (cytosol)

342. L-iditol:NAD+ 2-oxidoreductase (rxn04943), EC 1.1.1.14
   NADH + H+ + L-Sorbose → NAD + L-Iditol  (cytosol)

343. CoA:NADP+ oxidoreductase (rxn04960), EC 1.8.1.14
   NADPH + H+ + CoA-disulfide → NADP + 2 CoA  (cytosol)

344. 5'-ribonucleotide phosphohydrolase (rxn05050), EC 3.1.3.5
   H2O + 5'-Ribonucleotide → Phosphate + H+ + Ribonucleoside  (cytosol)

345. FACOAL140(ISO) (rxn05247), EC 6.2.1.3
   ATP + CoA + H+ + fa1 → PPi + AMP + fa1coa  (cytosol)

346. FACOAL150(anteiso) (rxn05248), EC 6.2.1.3
   ATP + CoA + H+ + fa4 → PPi + AMP + fa4coa  (cytosol)

347. FACOAL150(ISO) (rxn05249), EC 6.2.1.3
   ATP + CoA + H+ + fa3 → PPi + AMP + fa3coa  (cytosol)

348. FACOAL160(ISO) (rxn05250), EC 6.2.1.3
   ATP + CoA + H+ + fa6 → PPi + AMP + fa6coa  (cytosol)

349. FACOAL170(anteiso) (rxn05251), EC 6.2.1.3
   ATP + CoA + H+ + fa12 → PPi + AMP + fa12coa  (cytosol)

350. FACOAL170(ISO) (rxn05252), EC 6.2.1.3
   ATP + CoA + H+ + fa11 → PPi + AMP + fa11coa  (cytosol)

351. Aldehyde:NAD+ oxidoreductase (rxn05853), EC 1.2.1.3
   H2O + NAD + RCHO → NADH + Carboxylic acid + 2 H+  (cytosol)

352. 3-Acylpyruvate acylhydrolase (rxn05856), EC 3.7.1.5
   H2O + 3-Acylpyruvate → Pyruvate + Carboxylic acid + H+  (cytosol)

353. Secondary_alcohol:NAD+ oxidoreductase (rxn05872), EC 1.1.1.1
   NADH + H+ + Ketone → NAD + Secondary alcohol  (cytosol)

354. primary_alcohol:NADP+ oxidoreductase (rxn05873), EC 1.1.1.2, 1.1.1.71
   NADPH + H+ + RCHO → NADP + 1-Alcohol  (cytosol)

355. 1-Haloalkane halidohydrolase (rxn06155), EC 3.8.1.5
   H2O + 1-Haloalkane ⇌ H+ + 1-Alcohol + Halide  (cytosol)

356. (S)-2-haloacid halidohydrolase (rxn06500), EC 3.8.1.2, 3.8.1.10
   H2O + (S)-2-Haloacid ⇌ 2 H+ + Halide + (R)-2-Hydroxyacid  (cytosol)

357. Orthophosphoric-monoester phosphohydrolase (alkaline optimum) (rxn05874), EC 3.1.3.1, 3.1.3.2
   H2O + Phosphate monoester → Phosphate + Alcohol + H+  (cytosol)

358. Dethiobiotin:sulfur sulfurtransferase (rxn05927), EC 2.8.1.6
   2 S-Adenosyl-L-methionine + S + Dethiobiotin → 2 L-Methionine + BIOT + 2 5'-Deoxyadenosine  (cytosol)

359. L-Histidinal:NAD+ oxidoreductase (rxn05934), EC 1.1.1.23
   2 NADH + H+ + L-Histidine → H2O + 2 NAD + L-Histidinal  (cytosol)

360. 2-Lysophosphatidylcholine acylhydrolase (rxn05962), EC 3.1.1.5
   2 H2O + Lecithin → 2 Carboxylic acid + 2 H+ + Glycerophosphocholine  (cytosol)

361. (S)-2-Hydroxy-acid:oxygen 2-oxidoreductase (rxn05979), EC 1.1.3.15
   O2 + (S)-2-Hydroxyacid → H2O2 + 2-Oxo acid  (cytosol)

362. rxn05778, EC 1.4.1.1, 1.4.1.2, 1.4.1.3, 1.4.1.4, 1.4.1.5, 1.4.1.7, 1.4.1.8, 1.4.1.9, 1.4.1.10, 1.4.1.12, 1.4.1.15, 1.4.1.19, 1.4.1.20
   NADH + NH3 + 2-Oxo acid → H2O + NAD + alpha-Amino acid  (cytosol)

363. rxn05779, EC 1.4.1.1, 1.4.1.2, 1.4.1.3, 1.4.1.4, 1.4.1.5, 1.4.1.7, 1.4.1.8, 1.4.1.9, 1.4.1.10, 1.4.1.12, 1.4.1.15, 1.4.1.19, 1.4.1.20
   NADPH + NH3 + 2-Oxo acid → H2O + NADP + alpha-Amino acid  (cytosol)

364. triacylglycerol acylhydrolase (rxn05990), EC 3.1.1.3, 3.1.1.34, 3.1.1.79
   H2O + Triglyceride → Carboxylic acid + H+ + 1,2-Diacyl-sn-glycerol  (cytosol)

365. 1,2-Diacyl-sn-glycerol acylhydrolase (rxn06218), EC 3.1.1.3
   H2O + 1,2-Diacyl-sn-glycerol → Carboxylic acid + H+ + 2-Glyceride  (cytosol)

366. acyl-[acyl-carrier-protein]:NAD+ oxidoreductase (rxn05994), EC 1.3.1.9
   NADH + H+ + trans-2,3-Dehydroacyl-[acyl-carrier protein] → NAD + Acyl-[acyl-carrier protein]  (cytosol)

367. Acyl-[acyl-carrier protein]:NADP+ oxidoreductase (A-specific) (rxn05995), EC 1.3.1.10, 1.3.1.39
   NADPH + H+ + trans-2,3-Dehydroacyl-[acyl-carrier protein] → NADP + Acyl-[acyl-carrier protein]  (cytosol)